Organism: Peribacillus simplex. Proteins placed by automatic annotation (unreviewed entries).

Sub-pathway: S-adenosyl-L-methionine from L-methionine
Step 1 of 1: methionine adenosyltransferase (EC 2.5.1.6). Genes: metK (AS888_18930, A0A109MYZ1)
  L-methionine + ATP + H2O = S-adenosyl-L-methionine + phosphate + diphosphate [RHEA:21080]

Pathway: S-adenosyl-L-methionine biosynthesis (amino-acid biosynthesis) in Peribacillus simplex.
